Cell wall organisation > hemicellulose > arabinogalactan > biosynthesis > beta-1,6-galactosyltransferase
Pisum sativum, MapMan bin assignment (PLAZA 5.0)

Identifier: 21.2.5.1.2
Parent bin: Cell wall organisation > hemicellulose > arabinogalactan > biosynthesis

Genes assigned to this bin (1):
- Psat7g189000
